Clusters of the STRING functional association network
Organism: Streptomyces platensis

Mixed, incl. RNA polymerase sigma-70 like, and Putative zinc-finger: sugE_1, OSY47541.1, OSY47543.1, sigR_2, rsrA, rpfG, OSY47548.1, trxA_1, sigF_3, OSY46909.1, sigK_1, OSY46941.1, sigC_1, sigM, OSY46691.1, trxB, trxA_2, OSY45961.1, sigL_1, OSY45678.1, sigD_1, sigC_2, rskA, sigK_3, rpoE, OSY40651.1, sigK_5, sigE_5, OSY36293.1, sigL_2, OSY36295.1, helD_4, hup
RNA polymerase sigma-70 like, and Anti-sigma factor, zinc-finger domain superfamily: trxA_1, sigF_3, OSY46909.1, sigK_1, OSY46941.1, sigC_1, sigM, OSY46691.1, trxB, trxA_2, OSY45961.1, sigL_1, OSY45678.1, sigD_1, sigC_2, rskA, sigK_3, rpoE, OSY40651.1, sigK_5, sigE_5, OSY36293.1, sigL_2, OSY36295.1, helD_4, hup
RNA polymerase sigma-70 like, and Anti-sigma factor, zinc-finger domain superfamily: OSY46909.1, sigK_1, OSY45961.1, sigL_1, OSY45678.1, sigD_1, sigC_2, rskA, sigK_3, rpoE, OSY40651.1, sigK_5, sigE_5, OSY36293.1, sigL_2, OSY36295.1, helD_4, hup
RNA polymerase sigma-70 like, and Anti-sigma factor, zinc-finger domain superfamily: OSY46909.1, sigK_1, OSY45961.1, sigL_1, OSY45678.1, sigD_1, sigC_2, rskA, sigK_3, rpoE, sigE_5
Anti-sigma factor, zinc-finger domain superfamily, and RNA polymerase sigma-70 like: OSY46909.1, sigK_1, rskA, sigK_3, rpoE
Mixed, incl. DNA condensation, and RNA polymerase sigma factor 70, ECF, conserved site: OSY36293.1, sigL_2, OSY36295.1, helD_4, hup
Mixed, incl. Thioredoxin, conserved site, and Response to superoxide: trxA_1, sigF_3, sigM, OSY46691.1, trxB, trxA_2
Citrate cycle (TCA cycle): OSY45682.1, OSY45683.1, sdhA_1, sdhB, OSY45503.1, frdA, frdB_1, frdB_2, sdhA_2, gabD2, sucD, sucC
Mixed, incl. Response to redox state, and HD domain: sugE_1, OSY47541.1, OSY47543.1, sigR_2, rsrA, rpfG, OSY47548.1
CoA-ligase, and Succinate dehydrogenase/fumarate reductase iron-sulphur protein: OSY45682.1, frdB_2, sdhA_2, sucD, sucC
Mostly uncharacterized, incl. Beta-keto acid cleavage enzyme, and Penicillin amidase: OSY46197.1, OSY46198.1, pac, OSY46200.1, OSY41635.1, OSY41636.1, OSY41637.1, OSY41638.1, yxlF_4, OSY41640.1, sigK_4, OSY41642.1
Mixed, incl. Putative zinc-finger, and RNA polymerase sigma-70 like: OSY41637.1, OSY41638.1, yxlF_4, OSY41640.1, sigK_4
Mixed, incl. Cell wall, and Phospholipid binding: ydfJ_4, OSY36687.1, OSY36688.1, OSY36689.1, sigE_6, OSY36691.1
Mixed, incl. RNA polymerase sigma factor, region 3/4-like: OSY46452.1, OSY46453.1, OSY38295.1, OSY38296.1, OSY38297.1
Mixed, incl. Staurosporine biosynthesis, and Protein of unknown function DUF2267: OSY48370.1, tsaM1, OSY48373.1, OSY48374.1, sigR_1, OSY48376.1
Mixed, incl. Iron-sulfur cluster assembly, and Sulfur amino acid metabolic process: OSY47771.1, OSY47772.1, yhdG_1, OSY47394.1, OSY47395.1, OSY47396.1, OSY47397.1, OSY47398.1, pkn1_1, OSY45589.1, ydhD, OSY45439.1, yodB_2, gshA, egtB, egtC, egtD, plc, ophA1, erpA, nifS, sugE_2, OSY44876.1, bcp, sugE_3, sugE_4, OSY40848.1, OSY39976.1, sufS, mmpI_3, csd_1, OSY38034.1, acrR_2, emrE, OSY38038.1, nifU, csd_2, yurY, sufD, sufB, OSY38045.1, drrA_13, ybhR_1, cefD
Mixed, incl. Iron-sulfur cluster assembly, and Ergothioneine metabolic process: OSY47771.1, OSY47772.1, yhdG_1, OSY47394.1, OSY47395.1, OSY47396.1, OSY47397.1, OSY47398.1, pkn1_1, OSY45589.1, ydhD, OSY45439.1, yodB_2, gshA, egtB, egtC, egtD, plc, ophA1, erpA, nifS, OSY40848.1, OSY39976.1, sufS, mmpI_3, csd_1, OSY38034.1, acrR_2, emrE, OSY38038.1, nifU, csd_2, yurY, sufD, sufB, OSY38045.1, drrA_13, ybhR_1, cefD
Mixed, incl. Iron-sulfur cluster assembly, and Ergothioneine metabolic process: OSY47771.1, OSY47772.1, yhdG_1, pkn1_1, OSY45589.1, ydhD, OSY45439.1, yodB_2, gshA, egtB, egtC, egtD, plc, ophA1, erpA, nifS, OSY40848.1, OSY39976.1, sufS, mmpI_3, csd_1, OSY38034.1, acrR_2, emrE, OSY38038.1, nifU, csd_2, yurY, sufD, sufB, OSY38045.1, drrA_13, ybhR_1, cefD
Mixed, incl. Iron-sulfur cluster assembly, and Aminotransferase class V domain: OSY45589.1, ophA1, erpA, nifS, OSY40848.1, OSY39976.1, sufS, mmpI_3, csd_1, OSY38034.1, acrR_2, emrE, OSY38038.1, nifU, csd_2, yurY, sufD, sufB, OSY38045.1, drrA_13, ybhR_1, cefD
Mixed, incl. Iron-sulfur cluster assembly, and Cysteine desulfurase: ophA1, erpA, nifS, OSY38034.1, acrR_2, emrE, OSY38038.1, nifU, csd_2, yurY, sufD, sufB, OSY38045.1, drrA_13, ybhR_1
Mixed, incl. SUF system FeS cluster assembly, SufBD, and Cysteine desulfurase: acrR_2, emrE, OSY38038.1, csd_2, yurY, sufD, sufB, OSY38045.1, drrA_13, ybhR_1
SUF system FeS cluster assembly, SufBD, and Cysteine desulfurase: OSY38038.1, csd_2, yurY, sufD, sufB
Mixed, incl. Ergothioneine metabolic process, and Chitinase insertion domain superfamily: OSY47771.1, OSY47772.1, yhdG_1, pkn1_1, ydhD, OSY45439.1, yodB_2, gshA, egtB, egtC, egtD, plc
Ergothioneine metabolic process: gshA, egtB, egtC, egtD, plc
Mixed, incl. Glutathione hydrolase complex, and ATP-grasp domain: OSY47394.1, OSY47395.1, OSY47396.1, OSY47397.1, OSY47398.1
Small Multidrug Resistance protein, and AhpC/TSA family: sugE_2, OSY44876.1, bcp, sugE_3, sugE_4
